Target: DHODH
Organism: Homo sapiens
Evidence: text mining, prediction, high-throughput screens or automatic expansion of pathway diagrams; not curated as such by hand
Identifier: Q02127
Protein name: Dihydroorotate dehydrogenase (quinone), mitochondrial

Text-mined or predicted regulation:
- TBP (TATA-box-binding protein) induces transcription of DHODH [ExTRI; PMID 18606810, 9566876]
- Transcription factors without a cited paper, each regulates transcription of DHODH: CEBPA, CTCF, E2F4, EGR1, ETS1, FOS, HNF4A, TFAP2C [PAZAR, DoRothEA confidence D]; MBD1, ZBTB11 [ReMap, DoRothEA confidence D]